Phytic acid biosynthesis (lipid-independent)

Organism: Oryza longistaminata
Source: Plant Reactome R-OLO-1119434; GO: obsolete myo-inositol hexakisphosphate biosynthetic process, lipid-independent (GO:0033548)

Inferred computationally, by protein orthology, from the curated rice pathway; names of forms and residue numbers follow that pathway's proteins.

Parent pathway: Phytic acid biosynthesis

Steps, following the curated links (steps without a link are placed after those that make their inputs):

(1) Conversion of InsP3 into InsP4
Equation: I(3,4,6)P3 + ATP → I(3,4,5,6)P4 + ADP
Location: cytosol
Enzyme or catalyst: ITPK, inositol-1,3,4-trisphosphate 5-kinase activity (EC 2.7.1.159)
Where:
  I(3,4,6)P3 = 1D-myo-inositol 3,4,6-trisphosphate
  I(3,4,5,6)P4 = 1D-myo-inositol 3,4,5,6-tetrakisphosphate(8-)
  ITPK = any of KN539184.1_FG007, KN539567.1_FG006, KN538988.1_FG012, KN539100.1_FG005, KN539161.1_FG013
Leads to: step 2

(2) Conversion of InsP4 into InsP5
Equation: I(3,4,5,6)P4 + ATP → I(1,3,4,5,6)P5 + ADP
Location: cytosol
Enzyme or catalyst: ITPK, inositol-3,4,5,6-tetrakisphosphate 1-kinase activity (EC 2.7.1.134)
Where:
  I(1,3,4,5,6)P5 = myo-inositol 1,3,4,5,6-pentakisphosphate(10-)

(3) Conversion of Glu-6P into Inositol-3P
Equation: Glc6P → I3P
Location: cytosol
Enzyme or catalyst: KN538733.1_FG007, inositol-3-phosphate synthase activity (EC 5.5.1.4)
Where:
  Glc6P = D-glucopyranose 6-phosphate
  I3P = 1D-myo-inositol 3-phosphate
Leads to: step 4

(4) Conversion of Inositol-3P into InsP2
Equation: I3P + ATP → I(3,4)P2 + ADP
Location: cytosol
Enzyme or catalyst: KN539387.1_FG015, obsolete 2-phosphoglycerate kinase activity (EC 2.7.2)
Where:
  I(3,4)P2 = 1D-myo-inositol 3,4-bisphosphate

(5) Conversion of Inositol-3P into Myo-Inositol
Equation: I3P + H2O → Ins + Pi
Location: cytosol
Enzyme or catalyst: KN539360.1_FG003, inositol monophosphate 1-phosphatase activity (EC 3.1.3.25)
Where:
  Ins = myo-inositol

Participating genes (8): KN538733.1_FG007, KN538988.1_FG012, KN539100.1_FG005, KN539161.1_FG013, KN539184.1_FG007, KN539360.1_FG003, KN539387.1_FG015, KN539567.1_FG006